CMP-3-deoxy-D-manno-octulosonate biosynthesis in Flavobacterium psychrotolerans

Class: Nucleotide-sugar biosynthesis. Proteins placed by automatic annotation (unreviewed entries).

Sub-pathway: CMP-3-deoxy-D-manno-octulosonate from 3-deoxy-D-manno-octulosonate and CTP
Step 1 of 1: 3-deoxy-manno-octulosonate cytidylyltransferase (EC 2.7.7.38). Genes: kdsB (DB895_05410, A0A2U1JL44)
  3-deoxy-alpha-D-manno-oct-2-ulosonate + CTP = CMP-3-deoxy-beta-D-manno-octulosonate + diphosphate [RHEA:23448]
